# Cell cycle organisation > mitosis and meiosis > meiotic recombination > meiotic double strand break processing > MRE11-RAD50-NBS1 (MRN) complex > component RAD50

Organism: Lupinus albus
Source: MapMan bin assignment (PLAZA 5.0)

Genes assigned to this bin (1):
- Lalb_Chr11g0075871

Identifier: 13.3.5.3.1.2
Parent bin: Cell cycle organisation > mitosis and meiosis > meiotic recombination > meiotic double strand break processing > MRE11-RAD50-NBS1 (MRN) complex
